Coenzyme A biosynthesis in Tessaracoccus antarcticus

Class: Cofactor biosynthesis. Proteins placed by automatic annotation (unreviewed entries).

Sub-pathway: CoA from (R)-pantothenate
Step 1 of 5: pantothenate kinase (EC 2.7.1.33). Genes: coaA (EAX62_14220, A0A3M0GME2)
  (R)-pantothenate + ATP = (R)-4'-phosphopantothenate + ADP + H(+) [RHEA:16373]
Step 4 of 5: pantetheine-phosphate adenylyltransferase (EC 2.7.7.3). Genes: coaD (EAX62_08595, A0A3M0G4L7)
  (R)-4'-phosphopantetheine + ATP + H(+) = 3'-dephospho-CoA + diphosphate [RHEA:19801]
Step 5 of 5: dephospho-CoA kinase (EC 2.7.1.24). Genes: coaE (EAX62_08085, A0A3M0GQZ9)
  3'-dephospho-CoA + ATP = ADP + CoA + H(+) [RHEA:18245]
